4-amino-2-methyl-5-diphosphomethylpyrimidine biosynthesis

Organism: Tarenaya hassleriana
Source: SpiderflowerCyc enzyme list, placed on PMN pathways by enzyme name (computationally predicted pathway/genome database)

Steps:
1. S-adenosyl-L-methionine + 5-amino-1-(5-phospho-β-D-ribosyl)imidazole => 4-amino-2-methyl-5-(phosphooxymethyl)pyrimidine + 5'-deoxyadenosine + L-methionine + formate + carbon monoxide + 3 H+ (EC 4.1.99.17; PYRIMSYN1-RXN)
   enzyme: phosphomethylpyrimidine synthase, encoded by LOC104800721
2. 4-amino-2-methyl-5-(phosphooxymethyl)pyrimidine + ATP => 4-amino-2-methyl-5-(diphosphooxymethyl)pyrimidine + ADP (EC 2.7.4.7; PYRIMSYN3-RXN)
   enzyme: phosphomethylpyrimidine kinase, encoded by LOC104806870

Genes (2): LOC104800721, LOC104806870

Identifier: PWY-6890
Synonyms: HMP-PP biosynthesis
Pathway class: 4-amino-2-methyl-5-diphosphomethylpyrimidine biosynthesis
Part of: superpathway of thiamine diphosphate biosynthesis III (eukaryotes)
Linked pathways: 5-amino-1-(5-phospho-β-D-ribosyl)imidazole -> 5-Aminoimidazole Ribonucleotide Biosynthesis; 4-amino-2-methyl-5-(diphosphooxymethyl)pyrimidine -> thiamine diphosphate biosynthesis I (E. coli); 5-amino-1-(5-phospho-β-D-ribosyl)imidazole -> 5-aminoimidazole ribonucleotide biosynthesis I -> 5-aminoimidazole ribonucleotide biosynthesis II; 4-amino-2-methyl-5-(diphosphooxymethyl)pyrimidine -> thiamine diphosphate biosynthesis I (E. coli)
Evidence in the reference record: experimental

Summary (from the reference record of this pathway):
General Background Thiamin diphosphate, also known as vitamin B1, is known to play a fundamental role in energy metabolism. It is an essential cofactor for a variety of enzymes such as transketolase, pyruvate dehydrogenase, pyruvate decarboxylase, and α-ketoglutarate dehydrogenase [PMID 15326535]. Its discovery followed from the original early research on the anti-beriberi factor found in rice bran. Beriberi, a neurological disease, was particularly prevalent in Asia, where the refining of rice resulted in the removal of the thiamin-containing husk. Thiamin is synthesized de novo by microorganisms, plants and some lower eukaryotes (e.g. Plasmodium), but not by higher eukaryotes, which must obtain it through their diet. Thiamin biosynthesis is composed of the separate formation of the pyrimidine and thiazole moieties, which are subsequently coupled to form thiamine phosphate (see for example thiamine diphosphate biosynthesis II (Bacillus)). About This Pathway This pathway describes the synthesis of the pyrimidine moiety of thiamin. Starting with 5-amino-1-(5-phospho-β-D-ribosyl)imidazole, an intermdiate in purine biosynthesis, two enzymatic steps, catalyzed by ThiC and ThiD, produce 4-amino-2-methyl-5-(diphosphomethyl)pyrimidine. The first reaction is one of the most complicated rearrangement reactions known. The ThiC enzyme belongs to the radical SAM family, all members of which utilize S-adenosyl-L-methionine (SAM) to generate an 5'-deoxyadenosyl radical that in turn serves as an oxidant for a wide variety of enzymatic reactions [PMID 18953358]. The first stage of catalysis is the reduction of SAM to produce L-methionine and a 5-deoxyadenosyl radical, which is generated at the active site. The radical reacts directly with the substrate to catalyze a complex rearrangement reaction that includes two iterative hydrogen atom abstractions (which necessitates the regeneration of the radical following the first abstraction). C1' and C3' of the substrate, which are not inorporated into the product, are converted to formate and carbon monoxide, respectively [PMID 20886485]. The second enzyme, ThiD, is a simple kinase. It is a bifunctional enzyme, and can also phosphorylate 4-amino-2-methyl-5-pyrimidinemethanol, as a part of a thiamin salvage pathway (see thiamine salvage II) [PMID 14973012].
